Integrated stress response (ISR) signaling pathway - Cyclopterus lumpus (lumpfish)
KEGG pathway clum04156
Organism: Cyclopterus lumpus (lumpfish) (Eukaryotes > Animals > Fishes > other Teleostei)
The steps and any description are KEGG's general ones. This genome's genes are matched to them by orthology.
Class: Cellular Processes > Cell growth and death

Genes:
eif2s1b (117727312): eukaryotic translation initiation factor 2 subunit 1b [K03237]
eif2s2 (117733279): eukaryotic translation initiation factor 2 subunit 2 [K03238]
eif2b1 (117740336): translation initiation factor eIF-2B subunit alpha [K03239]
eif2b5 (117746694): translation initiation factor eIF-2B subunit epsilon [K03240]
eif2b3 (117746763): translation initiation factor eIF-2B subunit gamma [K03241]
eif2s3 (117749333): translation initiation factor 2 subunit 3 [K03242]
eif2b4 (117727626): translation initiation factor eIF-2B subunit delta [K03680]
eif2b2 (117727899): translation initiation factor eIF-2B subunit beta [K03754]
hspa9 (117737192): stress-70 protein, mitochondrial isoform X1 [K04043]
hspd1 (117750397): LOW QUALITY PROTEIN: 60 kDa heat shock protein, mitochondrial [K04077; EC 5.6.1.7]
hsp90aa1.2 (117727014): heat shock protein 90, alpha (cytosolic), class A member 1, tandem duplicate 2 [K04079]
hsp90aa1.1 (117727016): heat shock protein HSP 90-alpha 1 [K04079]
hsp90ab1 (117727060): heat shock protein HSP 90-beta isoform X1 [K04079]
atf4a (117730854): cyclic AMP-dependent transcription factor ATF-4 [K04374]
atf4b (117735515): activating transcription factor 4b [K04374]
ddit3 (117730290): DNA damage-inducible transcript 3 protein [K04452]
hdr (117735912): hematopoietic death receptor isoform X1 [K04722]
tnfrsfa (117740781): tumor necrosis factor receptor superfamily, member a [K04722]
117727160: serine/threonine-protein phosphatase PP1-beta catalytic subunit-like [K06269; EC 3.1.3.16]
ppp1caa (117734761): protein phosphatase 1, catalytic subunit, alpha isozyme a [K06269; EC 3.1.3.16]
117736119: serine/threonine-protein phosphatase PP1-gamma catalytic subunit A [K06269; EC 3.1.3.16]
117747730: serine/threonine-protein phosphatase PP1-beta catalytic subunit [K06269; EC 3.1.3.16]
117749034: serine/threonine-protein phosphatase alpha-2 isoform-like [K06269; EC 3.1.3.16]
117751447: serine/threonine-protein phosphatase PP1-beta catalytic subunit-like [K06269; EC 3.1.3.16]
mtor (117733186): serine/threonine-protein kinase mTOR [K07203; EC 2.7.11.1]
rptor (117732125): regulatory-associated protein of mTOR isoform X1 [K07204]
117725454: glutathione-specific gamma-glutamylcyclotransferase [K07232; EC 4.3.2.7]
chac1 (117727570): glutathione-specific gamma-glutamylcyclotransferase [K07232; EC 4.3.2.7]
chac2 (117748664): glutathione-specific gamma-glutamylcyclotransferase [K07232; EC 4.3.2.7]
mlst8 (117749205): target of rapamycin complex subunit lst8 [K08266]
117744520: DNA-damage-inducible transcript 4 [K08270]
ddit4 (117749242): DNA-damage-inducible transcript 4 [K08270]
117728698: gamma-aminobutyric acid receptor-associated protein-like 2 [K08341]
gabarapl2 (117731751): gamma-aminobutyric acid receptor-associated protein-like 2 [K08341]
zgc:92606 (117745502): gamma-aminobutyric acid receptor-associated protein-like 1 [K08341]
gabarapa (117747809): GABA(A) receptor-associated protein a [K08341]
lonp1 (117729887): ATP-dependent Lon protease [K08675; EC 3.4.21.53]
eif2ak3 (117751315): eukaryotic translation initiation factor 2-alpha kinase 3 [K08860; EC 2.7.11.1]
atf3 (117727812): cyclic AMP-dependent transcription factor ATF-3 [K09032]
atf5b (117741174): uncharacterized protein atf5b isoform X1 [K09044]
hspa5 (117740179): endoplasmic reticulum chaperone BiP [K09490; EC 5.6.1.10]
telo2 (117748582): telomere length regulation protein TEL2 homolog [K11137]
akt1s1 (117735505): uncharacterized protein akt1s1 [K16184]
eif2ak1 (117748433): eukaryotic translation initiation factor 2-alpha kinase 1 isoform X1 [K16194; EC 2.7.11.1]
117744489: interferon-induced, double-stranded RNA-activated protein kinase-like isoform X1 [K16195; EC 2.7.11.1]
eif2ak2 (117744490): interferon-induced, double-stranded RNA-activated protein kinase isoform X1 [K16195; EC 2.7.11.1]
117744491: interferon-induced, double-stranded RNA-activated protein kinase-like [K16195; EC 2.7.11.1]
eif2ak4 (117751245): eIF-2-alpha kinase GCN2 isoform X1 [K16196; EC 2.7.11.1]
ppp1r15b (117730408): protein phosphatase 1 regulatory subunit 15B isoform X1 [K17558]
ppp1r15b (117731820): protein phosphatase 1 regulatory subunit 15B [K17558]
trib3 (117730338): tribbles homolog 3 [K19518]
117739269: LOW QUALITY PROTEIN: growth factor receptor-bound protein 10-like [K20064]
grb10b (117745865): growth factor receptor-bound protein 10 isoform X1 [K20064]
si:dkeyp-97e7.9 (117730381): DEP domain-containing mTOR-interacting protein [K20402]
deptor (117745314): DEP domain-containing mTOR-interacting protein isoform X1 [K20402]
tti1 (117733816): TELO2-interacting protein 1 homolog isoform X1 [K20403]
fgf21 (117748613): fibroblast growth factor 21 [K22429]
chchd2 (117741964): coiled-coil-helix-coiled-coil-helix domain-containing protein 2 [K22758]
chchd10 (117740456): coiled-coil-helix-coiled-coil-helix domain-containing protein 10 [K22759]
oma1 (117729674): metalloendopeptidase OMA1, mitochondrial [K23010; EC 3.4.24.-]
